Organism: Eragrostis curvula
Source: MapMan bin assignment (PLAZA 5.0)

Genes assigned to this bin (1):
- EJB05_35351

MapMan bin: Lipid metabolism > galactolipid and sulfolipid biosynthesis > UDP-sulfoquinovose synthase
Identifier: 5.3.6
Parent bin: Lipid metabolism > galactolipid and sulfolipid biosynthesis
